# Multi-process regulation > TOR (Target Of Rapamycin) signalling > TOR kinase substrates

Organism: Hordeum vulgare
Source: MapMan bin assignment (PLAZA 5.0)

Multi-process regulation > TOR (Target Of Rapamycin) signalling > TOR kinase substrates > TOR-dependent ribosomal protein S6 kinase (S6K) (2):
- Horvu_MOREX_2H01G115200
- Horvu_MOREX_4H01G271100

Multi-process regulation > TOR (Target Of Rapamycin) signalling > TOR kinase substrates > S6K-dependent protein translation regulator (MRF) (4):
Horvu_MOREX_2H01G503500, Horvu_MOREX_4H01G379200, Horvu_MOREX_7H01G426900, Horvu_MOREX_7H01G648300

Identifier: 27.10.2
Parent bin: Multi-process regulation > TOR (Target Of Rapamycin) signalling
Child terms with annotated genes: Multi-process regulation > TOR (Target Of Rapamycin) signalling > TOR kinase substrates > TOR-dependent ribosomal protein S6 kinase (S6K) (2); Multi-process regulation > TOR (Target Of Rapamycin) signalling > TOR kinase substrates > S6K-dependent protein translation regulator (MRF) (4)
